Organism: Amycolatopsis australiensis. Proteins placed by automatic annotation (unreviewed entries).

Sub-pathway: (S)-tetrahydrodipicolinate from L-aspartate
Step 1 of 4: aspartate kinase (EC 2.7.2.4). Genes: SAMN04489730_1701 (A0A1K1QEB6), SAMN04489730_6390 (A0A1K1SQ85)
  L-aspartate + ATP = 4-phospho-L-aspartate + ADP [RHEA:23776]
Step 2 of 4: aspartate-semialdehyde dehydrogenase (EC 1.2.1.11). Genes: asd (SAMN04489730_1702, A0A1K1QF69)
  L-aspartate 4-semialdehyde + phosphate + NADP(+) = 4-phospho-L-aspartate + NADPH + H(+) [RHEA:24284]
Step 3 of 4: 4-hydroxy-tetrahydrodipicolinate synthase (EC 4.3.3.7). Genes: dapA (SAMN04489730_4113, A0A1K1RWZ7), dapA (SAMN04489730_5631, A0A1K1SH11)
  L-aspartate 4-semialdehyde + pyruvate = (2S,4S)-4-hydroxy-2,3,4,5-tetrahydrodipicolinate + H2O + H(+) [RHEA:34171]
Step 4 of 4: 4-hydroxy-tetrahydrodipicolinate reductase (EC 1.17.1.8). Genes: dapB (SAMN04489730_4098, A0A1K1RWX6)
  (S)-2,3,4,5-tetrahydrodipicolinate + NADP(+) + H2O = (2S,4S)-4-hydroxy-2,3,4,5-tetrahydrodipicolinate + NADPH + H(+) [RHEA:35331]
  (S)-2,3,4,5-tetrahydrodipicolinate + NAD(+) + H2O = (2S,4S)-4-hydroxy-2,3,4,5-tetrahydrodipicolinate + NADH + H(+) [RHEA:35323]

Sub-pathway: LL-2,6-diaminopimelate from (S)-tetrahydrodipicolinate (succinylase route)
Step 1 of 3: 2,3,4,5-tetrahydropyridine-2,6-dicarboxylate N-succinyltransferase (EC 2.3.1.117). Genes: dapD (SAMN04489730_0239, A0A1K1P528)
  (S)-2,3,4,5-tetrahydrodipicolinate + succinyl-CoA + H2O = (S)-2-succinylamino-6-oxoheptanedioate + CoA [RHEA:17325]

Sub-pathway: DL-2,6-diaminopimelate from LL-2,6-diaminopimelate
Step 1 of 1: diaminopimelate epimerase (EC 5.1.1.7). Genes: dapF (SAMN04489730_7460, A0A1K1T0W9)
  (2S,6S)-2,6-diaminopimelate = meso-2,6-diaminopimelate [RHEA:15393]

Sub-pathway: L-lysine from DL-2,6-diaminopimelate
Step 1 of 1: diaminopimelate decarboxylase (EC 4.1.1.20). Genes: lysA (SAMN04489730_1608, A0A1K1QDR3), lysA (SAMN04489730_2757, A0A1K1R753)
  meso-2,6-diaminopimelate + H(+) = L-lysine + CO2 [RHEA:15101]

Pathway: L-lysine biosynthesis via DAP pathway (amino-acid biosynthesis) in Amycolatopsis australiensis.
